Pathway: Bladder cancer - Vicugna pacos (alpaca)
KEGG pathway vpc05219
Organism: Vicugna pacos (alpaca) (Eukaryotes > Animals > Mammals > Artiodactyla)
The steps and any description are KEGG's general ones. This genome's genes are matched to them by orthology.
Class: Human Diseases > Cancer: specific types

Interactions and regulation (reference wiring, genes placed by orthology)
  HRAS activates BRAF/RAF1/ARAF.
  BRAF/RAF1/ARAF activates MAP2K1/MAP2K2 by phosphorylation.
  MAP2K1/MAP2K2 activates MAPK1/MAPK3 by phosphorylation.
  MAPK1/MAPK3 activates RPS6KA5 by phosphorylation.
  FGFR3 acts indirectly on HRAS/KRAS/NRAS.
  HRAS/KRAS/NRAS activates BRAF/RAF1/ARAF.
  RASSF1 has lost its interaction with HRAS/KRAS/NRAS.
  DAPK1/DAPK3/DAPK2 has lost its interaction with MAPK1/MAPK3.
  MDM2 inhibits TP53.
  CDKN1A has lost its interaction with the complex of CDK4 + CCND1.
  The complex of CDK4 + CCND1 phosphorylates RB1.
  E2F1/E2F2/E2F3 dissociates from RB1.
  EGF activates ERBB2 and EGFR.

Genes
  MMP1 (102528439): interstitial collagenase [K01388; EC 3.4.24.7]
  MMP2 (102524948): 72 kDa type IV collagenase [K01398; EC 3.4.24.24]
  MMP9 (102528343): matrix metalloproteinase-9 [K01403; EC 3.4.24.35]
  CDK4 (102532580): cyclin-dependent kinase 4 isoform X1 [K02089; EC 2.7.11.22]
  HRAS (102525363): GTPase HRas isoform X1 [K02833]
  EGF (102537002): pro-epidermal growth factor isoform X1 [K04357]
  EGFR (102538051): LOW QUALITY PROTEIN: epidermal growth factor receptor [K04361; EC 2.7.10.1]
  BRAF (102528789): serine/threonine-protein kinase B-raf isoform X1 [K04365; EC 2.7.11.1]
  RAF1 (102543308): RAF proto-oncogene serine/threonine-protein kinase isoform X1 [K04366; EC 2.7.11.1]
  MAP2K1 (102530118): dual specificity mitogen-activated protein kinase kinase 1 [K04368; EC 2.7.12.2]
  MAP2K2 (102534668): dual specificity mitogen-activated protein kinase kinase 2 [K04369; EC 2.7.12.2]
  MAPK1 (102528720): mitogen-activated protein kinase 1 [K04371; EC 2.7.11.24]
  MAPK3 (102536713): mitogen-activated protein kinase 3 [K04371; EC 2.7.11.24]
  MYC (102541072): myc proto-oncogene protein [K04377]
  RPS6KA5 (102539832): ribosomal protein S6 kinase alpha-5 isoform X1 [K04445; EC 2.7.11.1]
  TP53 (102530959): cellular tumor antigen p53 [K04451]
  CCND1 (102529872): G1/S-specific cyclin-D1 [K04503]
  ERBB2 (102539783): LOW QUALITY PROTEIN: receptor tyrosine-protein kinase erbB-2 [K05083; EC 2.7.10.1]
  FGFR3 (102531487): fibroblast growth factor receptor 3 isoform X6 [K05094; EC 2.7.10.1]
  VEGFA (102536403): vascular endothelial growth factor A isoform X1 [K05448]
  CDH1 (102539658): cadherin 1, type 1, E-cadherin [K05689]
  SRC (102526522): proto-oncogene tyrosine-protein kinase Src isoform X2 [K05704; EC 2.7.10.2]
  RB1 (102545797): LOW QUALITY PROTEIN: retinoblastoma-associated protein [K06618]
  E2F3 (102539538): transcription factor E2F3 isoform X1 [K06620]
  CDKN1A (102538980): cyclin-dependent kinase inhibitor 1 isoform X2 [K06625]
  MDM2 (102536736): E3 ubiquitin-protein ligase Mdm2 isoform X1 [K06643; EC 2.3.2.27]
  KRAS (102529990): GTPase KRas isoform X2 [K07827]
  NRAS (102534785): GTPase NRas [K07828]
  HBEGF (102526952): heparin-binding EGF-like growth factor [K08523]
  DAPK1 (102526300): death-associated protein kinase 1 isoform X2 [K08803; EC 2.7.11.1]
  DAPK3 (102535159): death-associated protein kinase 3 [K08803; EC 2.7.11.1]
  DAPK2 (102541641): death-associated protein kinase 2 isoform X3 [K08803; EC 2.7.11.1]
  ARAF (102529339): serine/threonine-protein kinase A-Raf isoform X1 [K08845; EC 2.7.11.1]
  E2F2 (102525226): transcription factor E2F2 [K09389]
  RASSF1 (102544169): ras association domain-containing protein 1 [K09850]
  CXCL8 (102533127): interleukin-8 [K10030]
  THBS1 (102539069): thrombospondin 1 [K16857]
  E2F1 (102527293): transcription factor E2F1 [K17454]
  UPK3A (102528649): uroplakin-3a [K19520]
